Organism: Diutina rugosa. Proteins placed by automatic annotation (unreviewed entries).

Sub-pathway: CDP-diacylglycerol from sn-glycerol 3-phosphate
Step 3 of 3: phosphatidate cytidylyltransferase (EC 2.7.7.41). Genes: DIURU_000086 (A0A642UZM6)
  a 1,2-diacyl-sn-glycero-3-phosphate + CTP + H(+) = a CDP-1,2-diacyl-sn-glycerol + diphosphate [RHEA:16229]

Not placed at a step:
Other members. Genes: DIURU_001820 (A0A642UXH7)

Pathway: CDP-diacylglycerol biosynthesis (phospholipid metabolism) in Diutina rugosa.
